Galactose metabolism in Corynebacterium freneyi DNF00450
Subsystem of EMBL GEMs Corynebacterium freneyi DNF00450, a genome-scale metabolic model of Corynebacterium freneyi DNF00450. It holds 3 reactions and 1 gene.
The model file names no subsystems; reactions are grouped by the subsystem or pathway that their identifiers have in BiGG, VMH, KEGG or MetaCyc, so a group may be only a fragment of its pathway.

1. Galactose 1 phosphate uridylyltransferase, EC 2.7.7.64
   Alpha-D-Galactose 1-phosphate + H+ + UTP ⇌ Diphosphate + UDPgalactose  (cytosol)
   Genes: WP_035122549.1

2. Beta-glucuronidase (tryptophanyl)
   H2O + Tryptophanyl-beta-D-glucuronide → D-Glucuronate + H+ + L-Tryptophan  (cytosol)

3. Glucuronosyltransferase (tryptophanyl)
   L-Tryptophan + UDP-D-glucuronate ⇌ UDP + Tryptophanyl-beta-D-glucuronide  (cytosol)